Pathway: Homologous recombination - Leuconostoc citreum
KEGG pathway lci03440
Organism: Leuconostoc citreum (Prokaryotes > Bacteria > Bacilli > Leuconostoc)
Derived from the reference map by orthology, which does not show that the pathway is active here.
Class: Genetic Information Processing > Replication and repair

Homologous recombination (HR) is essential for the accurate repair of DNA double-strand breaks (DSBs), potentially lethal lesions. HR takes place in the late S-G2 phase of the cell cycle and involves the generation of a single-stranded region of DNA, followed by strand invasion, formation of a Holliday junction, DNA synthesis using the intact strand as a template, branch migration and resolution. It is investigated that RecA/Rad51 family proteins play a central role. The breast cancer susceptibility protein Brca2 and the RecQ helicase BLM (Bloom syndrome mutated) are tumor suppressors that maintain genome integrity, at least in part, through HR.

Genes
- recJ (LCK_01178): Single-stranded-DNA-specific exonuclease RecJ [K07462; EC 3.1.-.-]
- ssb (LCK_00170): Single-stranded DNA binding protein [K03111]
- recF (LCK_00004): Recombinational DNA repair ATPase (RecF pathway) [K03629]
- recO (LCK_00714): DNA repair protein RecO [K03584]
- recR (LCK_01516): Recombination protein RecR [K06187]
- recA (LCK_01264): RecA [K03553]
- polA (LCK_01127): DNA polymerase I - 3'-5' exonuclease or polymerase domains [K02335; EC 2.7.7.7]
- ruvA (LCK_01228): Holliday junction DNA helicase RuvA [K03550]
- ruvB (LCK_01231): Holliday junction DNA helicase RuvB [K03551; EC 5.6.2.4]
- recG (LCK_01304): ATP-dependent DNA helicase RecG [K03655; EC 5.6.2.4]
- recD (LCK_00640): ATP-dependent exoDNAse (exonuclease V), alpha subunit - helicase superfamily I member [K03581; EC 3.1.11.5]
- dnaE (LCK_00707): DNA polymerase III, alpha subunit [K02337; EC 2.7.7.7]
- polC (LCK_00633): DNA polymerase III, alpha subunit, Gram-positive type [K03763; EC 2.7.7.7]
- dnaN (LCK_00002): DNA polymerase III, beta subunit [K02338; EC 2.7.7.7]
- dnaX (LCK_01517): DNA polymerase III, gamma/tau subunit [K02343; EC 2.7.7.7]
- holA (LCK_01345): DNA polymerase III, delta subunit [K02340; EC 2.7.7.7]
- LCK_01512: ATPase involved in DNA replication [K02341; EC 2.7.7.7]
- dnaQ (LCK_00498): DNA polymerase III, epsilon subunit [K02342; EC 2.7.7.7]
- priA (LCK_00509): Primosomal protein N' [K04066; EC 5.6.2.4]
